Organism: Methylocystis SC2, genome GCF_000304315.1 (Alphaproteobacteria); 17 of 23 orthologous groups of one pathway present.

- AroG2, 3-deoxy-D-arabino-heptulosonate 7-phosphate (DAHP) synthase (COG3200; EC 2.5.1.54): BN69_RS06070 (WP_014890683.1, 459 aa)
- AroB, 3-dehydroquinate synthetase (COG0337; EC 4.2.3.4): BN69_RS18795 (WP_014891412.1, 602 aa)
- AroQ, 3-dehydroquinate dehydratase (COG0757; EC 4.2.1.10): BN69_RS16330 (WP_014892753.1, 147 aa)
- AroE, Shikimate 5-dehydrogenase (COG0169; EC 1.1.1.25): BN69_RS05610 (WP_014890594.1, 280 aa)
- AroK, Shikimate kinase (COG0703; EC 2.7.1.71): BN69_RS18795 (WP_014891412.1, 602 aa)
- AroA, 5-enolpyruvylshikimate-3-phosphate synthase (COG0128; EC 2.5.1.19): BN69_RS00120 (WP_041926722.1, 448 aa)
- AroC, Chorismate synthase (COG0082; EC 4.2.3.5): BN69_RS03725 (WP_014890215.1, 360 aa)
- PheA, Chorismate mutase (COG1605; EC 5.4.99.5): BN69_RS03370 (WP_014890145.1, 290 aa), BN69_RS18595 (WP_244434990.1, 127 aa)
- PheA2, Prephenate dehydratase (COG0077; EC 4.2.1.51): BN69_RS15710 (WP_014892632.1, 287 aa)
- TyrA, Prephenate dehydrogenase (COG0287; EC 1.3.1.12): BN69_RS03350 (WP_014890141.1, 307 aa)
- TrpE, Anthranilate/para-aminobenzoate synthases component I (COG0147): BN69_RS05780 (WP_014890626.1, 394 aa), BN69_RS17460 (WP_014892978.1, 509 aa)
- PabA, Anthranilate/para-aminobenzoate synthase component II (glutamine amidotransferase) (COG0512): BN69_RS17440 (WP_014892974.1, 204 aa)
- TrpD, Anthranilate phosphoribosyltransferase glycosyltransferase domain (COG0547; EC 2.4.2.18): BN69_RS17435 (WP_014892973.1, 340 aa)
- TrpF, Phosphoribosylanthranilate isomerase (COG0135; EC 5.3.1.24): BN69_RS10615 (WP_148277085.1, 225 aa)
- TrpC, Indole-3-glycerol phosphate synthase (COG0134; EC 4.1.1.48): BN69_RS17430 (WP_014892972.1, 279 aa)
- TrpA, Tryptophan synthase alpha chain (COG0159; EC 4.2.1.20): BN69_RS05265 (WP_014890525.1, 288 aa)
- TrpB, Tryptophan synthase beta chain (COG0133; EC 4.2.1.20): BN69_RS10625 (WP_014891608.1, 412 aa)
Not found in this genome: AroGA (COG2876), AroG1 (COG0722), AroD (COG0710), AroK2 (COG1685), AroH (COG4401), TrpB2 (COG1350)

Pathway or system: Aromatic amino acid biosynthesis.
